L-glutamate degradation IX (via 4-aminobutanoate)

Organism: Brassica rapa FPsc
Source: Brapa_fpscCyc enzyme list, placed on PMN pathways by enzyme name (computationally predicted pathway/genome database)

Reaction steps:
1. L-glutamate + H+ => 4-aminobutanoate + CO2 (EC 4.1.1.15; GLUTDECARBOX-RXN)
   enzyme: glutamate decarboxylase A, encoded by Brara.I02045, Brara.F01869, Brara.C00767, Brara.E02415, Brara.G02621, Brara.B00706, Brara.C00764, Brara.C00763, Brara.K01867, Brara.J01816, Brara.A02978

Genes (11): Brara.I02045, Brara.F01869, Brara.C00767, Brara.E02415, Brara.G02621, Brara.B00706, Brara.C00764, Brara.C00763, Brara.K01867, Brara.J01816, Brara.A02978

Identifier: PWY0-1305
Synonyms: glutamate dependent acid resistance; L-glutamate degradation IX (via 4-aminobutyrate)
Pathway class: Acid Resistance; L-glutamate Degradation
Evidence in the reference record: experimental
